# Taurine and hypotaurine metabolism - Acinetobacter tandoii
KEGG pathway atn00430
Organism: Acinetobacter tandoii (Prokaryotes > Bacteria > other Gammaproteobacteria > Acinetobacter)
Derived from the reference map by orthology, which does not show that the pathway is active here.
Class: Metabolism > Metabolism of other amino acids

Phosphate acetyltransferase-acetate kinase pathway, acetyl-CoA => acetate (module M00579, complete in this genome):
Step 1: Acetyl-CoA <=> Acetyl phosphate. Acetyl-CoA + Orthophosphate <=> CoA + Acetyl phosphate (R00230, EC 2.3.1.8). Catalysed by phosphate acetyltransferase: FM020_13460.
Step 2: Acetyl phosphate <=> Acetate. ATP + Acetate <=> ADP + Acetyl phosphate (R00315, EC 2.7.2.1). Catalysed by acetate kinase: FM020_13455.

Modules complete in this genome:
  Phosphate acetyltransferase-acetate kinase pathway, acetyl-CoA => acetate (M00579)
